L-cysteine biosynthesis in Paenibacillus flagellatus

Class: Amino-acid biosynthesis. Proteins placed by automatic annotation (unreviewed entries).

Sub-pathway: L-cysteine from L-serine
Step 1 of 2: serine O-acetyltransferase (EC 2.3.1.30). Genes: cysE (DLM86_30785, A0A2V5JUT2)
  L-serine + acetyl-CoA = O-acetyl-L-serine + CoA [RHEA:24560]
Step 2 of 2: cysteine synthase (EC 2.5.1.47). Genes: cysK (DLM86_30415, A0A2V5JUI2), cysK (DLM86_19475, A0A2V5K1V9), cysK (DLM86_20820, A0A2V5K405)
  O-acetyl-L-serine + hydrogen sulfide = L-cysteine + acetate [RHEA:14829]
